Organism: Mus musculus
Source: Rat Genome Database disease ontology annotations
Evidence codes: ISO sequence orthology

Genes annotated directly (2):
- F7 (coagulation factor VII): ISO from ClinVar PMID:25741868
- Zap70 (zeta-chain (TCR) associated protein kinase): ISO from ClinVar PMID:26783323

Further genes annotated to more specific terms (29):
- Vwf (Von Willebrand factor)
- Mthfr (methylenetetrahydrofolate reductase)
- Hc (hemolytic complement)
- Il10 (interleukin 10)
- Itga2b (integrin alpha 2b)
- Cfb (complement factor B)
- Pwwp3b (PWWP domain containing 3B)
- Lman1 (lectin, mannose-binding, 1)
- Itga2 (integrin alpha 2)
- F2 (coagulation factor II)
- H2-Aa (histocompatibility 2, class II antigen A, alpha)
- Acvrl1 (activin A receptor, type II-like 1)
- Plat (plasminogen activator, tissue)
- Cfp (complement factor properdin)
- C3 (complement component 3)
- F11 (coagulation factor XI)
- Cd40lg (CD40 ligand)
- F3 (coagulation factor III, tissue factor)
- Fcgr3 (Fc receptor, IgG, low affinity III)
- Cdh15 (cadherin 15)
- Tubb1 (tubulin, beta 1 class VI)
- Ifng (interferon gamma)
- Tgfb1 (transforming growth factor, beta 1)
- Gp1ba (glycoprotein 1b, alpha polypeptide)
- Mcfd2 (multiple coagulation factor deficiency 2)
- Tfpi (tissue factor pathway inhibitor)
- F9 (coagulation factor IX)
- F8 (coagulation factor VIII)
- Hmox1 (heme oxygenase 1)

Disease: hemophilia
A blood coagulation disease characterized by spontaneous hemorrhage or prolonged bleeding.
Identifier: DOID:0061030
Parent terms: is a blood coagulation disease
Child terms with annotated genes: autosomal hemophilia A (3); factor VIII deficiency (22); hemophilia B (3); von Willebrand's disease (9); factor XI deficiency (1)
